Organism: Quercus lobata
Source: MapMan bin assignment (PLAZA 5.0)

Genes assigned to this bin (1):
- LOC115972626 (Acyl-CoA N-acyltransferases (NAT) superfamily protein)

MapMan bin: Protein modification > acetylation > N-terminal acetylase (NatE)
Identifier: 18.2.5
Parent bin: Protein modification > acetylation
